L-cysteine biosynthesis in Sphaeroforma arctica JP610

Class: Amino-acid biosynthesis. Proteins placed by automatic annotation (unreviewed entries).

Sub-pathway: L-cysteine from L-homocysteine and L-serine
Step 1 of 2: cystathionine beta-synthase (EC 4.2.1.22). Genes: SARC_12820 (A0A0L0FCZ8)
  L-homocysteine + L-serine = L,L-cystathionine + H2O [RHEA:10112]
